L-homocysteine biosynthesis in Streptomyces aquilus

Class: Amino-acid biosynthesis. Proteins placed by automatic annotation (unreviewed entries).

Sub-pathway: L-homocysteine from S-adenosyl-L-homocysteine
Step 1 of 1: adenosylhomocysteinase (EC 3.13.2.1). Genes: ahcY (EJC51_20660, A0A3S9I1P5)
  S-adenosyl-L-homocysteine + H2O = L-homocysteine + adenosine [RHEA:21708]
